Purine metabolism - Amygdalobacter nucleatus
KEGG pathway anq00230
Organism: Amygdalobacter nucleatus (Prokaryotes > Bacteria > Clostridia > Amygdalobacter)
Derived from the reference map by orthology, which does not show that the pathway is active here.
Class: Metabolism > Nucleotide metabolism

[Guanine ribonucleotide biosynthesis, IMP => GDP,GTP (module M00050, partly present)]
1) IMP => Xanthosine 5'-phosphate. IMP + NAD+ + H2O <=> Xanthosine 5'-phosphate + NADH + H+ (R01130, EC 1.1.1.205). Catalysed by IMP dehydrogenase: PYS63_04060.
2) Xanthosine 5'-phosphate => GMP. ATP + Xanthosine 5'-phosphate + Ammonia <=> AMP + Diphosphate + GMP (R01230, EC 6.3.5.2). Catalysed by GMP synthase (glutamine-hydrolysing): guaA (PYS63_04730). Alternatively: ATP + Xanthosine 5'-phosphate + L-Glutamine + H2O <=> AMP + Diphosphate + GMP + L-Glutamate (R01231, EC 6.3.5.2). Catalysed by GMP synthase (glutamine-hydrolysing): guaA.
3) GMP <=> GDP. ATP + GMP <=> ADP + GDP (R00332, EC 2.7.4.8). Catalysed by guanylate kinase: gmk (PYS63_05950).
4) GDP <=> GTP. Reaction R00330. No gene is listed for this step.

[Further reactions]
Inosine <=> Hypoxanthine. Inosine + Orthophosphate <=> Hypoxanthine + alpha-D-Ribose 1-phosphate (R01863, EC 2.4.2.1). Catalysed by purine-nucleoside phosphorylase: PYS63_06500.
AMP <=> ADP. ATP + AMP <=> 2 ADP (R00127, EC 2.7.4.3). Catalysed by adenylate kinase: PYS63_06725.
Guanosine <=> Guanine. Guanosine + Orthophosphate <=> Guanine + alpha-D-Ribose 1-phosphate (R02147, EC 2.4.2.1). Catalysed by purine-nucleoside phosphorylase: PYS63_06500.
D-Ribose 5-phosphate => 5-Phospho-alpha-D-ribose 1-diphosphate. ATP + D-Ribose 5-phosphate <=> AMP + 5-Phospho-alpha-D-ribose 1-diphosphate (R01049, EC 2.7.6.1). Catalysed by ribose-phosphate pyrophosphokinase: prs (PYS63_03095), PYS63_03100.
1-(5'-Phosphoribosyl)-5-amino-4-imidazolecarboxamide <=> 5-Amino-4-imidazolecarboxyamide. 1-(5'-Phosphoribosyl)-5-amino-4-imidazolecarboxamide + Diphosphate <=> 5-Amino-4-imidazolecarboxyamide + 5-Phospho-alpha-D-ribose 1-diphosphate (R04378, EC 2.4.2.7). Catalysed by adenine phosphoribosyltransferase: PYS63_04250.
Hypoxanthine => IMP. IMP + Diphosphate <=> Hypoxanthine + 5-Phospho-alpha-D-ribose 1-diphosphate (R01132, EC 2.4.2.8). Catalysed by hypoxanthine phosphoribosyltransferase: hpt (PYS63_03075).
Adenine <=> Deoxyadenosine. Deoxyadenosine + Orthophosphate <=> Adenine + 2-Deoxy-D-ribose 1-phosphate (R02557, EC 2.4.2.1). Catalysed by purine-nucleoside phosphorylase: PYS63_06500.
dAMP <=> dADP. ATP + dAMP <=> ADP + dADP (R01547, EC 2.7.4.3). Catalysed by adenylate kinase: PYS63_06725.
dAMP <=> Deoxyadenosine. dAMP + H2O <=> Deoxyadenosine + Orthophosphate (R02088, EC 3.1.3.89). Catalysed by 5'-deoxynucleotidase: yfbR (PYS63_05410).
Deoxyinosine <=> Hypoxanthine. Deoxyinosine + Orthophosphate <=> Hypoxanthine + 2-Deoxy-D-ribose 1-phosphate (R02748, EC 2.4.2.1). Catalysed by purine-nucleoside phosphorylase: PYS63_06500.
AMP <=> Adenine. AMP + Diphosphate <=> Adenine + 5-Phospho-alpha-D-ribose 1-diphosphate (R00190, EC 2.4.2.7). Catalysed by adenine phosphoribosyltransferase: PYS63_04250.
Adenosine <=> Adenine. Adenosine + Orthophosphate <=> Adenine + alpha-D-Ribose 1-phosphate (R01561, EC 2.4.2.1). Catalysed by purine-nucleoside phosphorylase: PYS63_06500.
Xanthine => Xanthosine 5'-phosphate. Xanthosine 5'-phosphate + Diphosphate <=> Xanthine + 5-Phospho-alpha-D-ribose 1-diphosphate (R02142, EC 2.4.2.22, 2.4.2.8). Catalysed by hypoxanthine phosphoribosyltransferase: hpt; xanthine phosphoribosyltransferase: PYS63_02180, PYS63_02330.
Xanthosine <=> Xanthine. Xanthosine + Orthophosphate <=> Xanthine + alpha-D-Ribose 1-phosphate (R02297, EC 2.4.2.1). Catalysed by purine-nucleoside phosphorylase: PYS63_06500.
Carbamoyl phosphate => HCO3- + Ammonia. ATP + Ammonia + HCO3- <=> ADP + Carbamoyl phosphate + H2O (R00150, EC 2.7.2.2). Catalysed by carbamate kinase: arcC (PYS63_05345).
ADP => dADP. dADP + Thioredoxin disulfide + H2O <=> Thioredoxin + ADP (R02017, EC 1.17.4.1). Catalysed by ribonucleoside-diphosphate reductase alpha chain: nrdE (PYS63_04490); ribonucleoside-diphosphate reductase beta chain: nrdF (PYS63_04500).
ATP => dATP. ATP + Formate <=> dATP + CO2 + H2O (R11634, EC 1.1.98.6). Catalysed by ribonucleoside-triphosphate reductase (formate): nrdD (PYS63_03365).
GMP => IMP. IMP + Ammonia + NADP+ <=> GMP + NADPH + H+ (R01134, EC 1.7.1.7). Catalysed by GMP reductase: PYS63_04945.
Guanine => GMP. GMP + Diphosphate <=> Guanine + 5-Phospho-alpha-D-ribose 1-diphosphate (R01229, EC 2.4.2.22, 2.4.2.8). Catalysed by hypoxanthine phosphoribosyltransferase: hpt; xanthine phosphoribosyltransferase: PYS63_02180, PYS63_02330.
GDP => dGDP. dGDP + Thioredoxin disulfide + H2O <=> GDP + Thioredoxin (R02019, EC 1.17.4.1). Catalysed by ribonucleoside-diphosphate reductase alpha chain: nrdE; ribonucleoside-diphosphate reductase beta chain: nrdF.
dGTP => dGMP. dGTP + H2O <=> dGMP + Diphosphate (R01855, EC 3.6.1.-). Catalysed by XTP/dITP diphosphohydrolase: rdgB (PYS63_02835).
dGMP <=> Deoxyguanosine. dGMP + H2O <=> Deoxyguanosine + Orthophosphate (R01968, EC 3.1.3.89). Catalysed by 5'-deoxynucleotidase: yfbR.
dGMP <=> dGDP. ATP + dGMP <=> ADP + dGDP (R02090, EC 2.7.4.8). Catalysed by guanylate kinase: gmk.
dZMP => dZDP. dZMP + ATP <=> dZDP + ADP (R12852, EC 2.7.4.8). Catalysed by guanylate kinase: gmk.
Deoxyguanosine <=> Guanine. Deoxyguanosine + Orthophosphate <=> Guanine + 2-Deoxy-D-ribose 1-phosphate (R01969, EC 2.4.2.1). Catalysed by purine-nucleoside phosphorylase: PYS63_06500.
dGTP => Deoxyguanosine. dGTP + H2O <=> Deoxyguanosine + Triphosphate (R01856, EC 3.1.5.1). Catalysed by dGTPase: dgt (PYS63_00375).
GTP => Guanosine 3'-diphosphate 5'-triphosphate. ATP + GTP <=> AMP + Guanosine 3'-diphosphate 5'-triphosphate (R00429, EC 2.7.6.5). Catalysed by GTP diphosphokinase / guanosine-3',5'-bis(diphosphate) 3'-diphosphatase: PYS63_05250.
Guanosine 3',5'-bis(diphosphate) <=> GDP. Guanosine 3',5'-bis(diphosphate) + H2O <=> GDP + Diphosphate (R00336, EC 3.1.7.2). Catalysed by GTP diphosphokinase / guanosine-3',5'-bis(diphosphate) 3'-diphosphatase: PYS63_05250.
GTP => dGTP. GTP + Formate <=> dGTP + CO2 + H2O (R11633, EC 1.1.98.6). Catalysed by ribonucleoside-triphosphate reductase (formate): nrdD.
ITP => IMP. ITP + H2O <=> IMP + Diphosphate (R00720, EC 3.6.1.66). Catalysed by XTP/dITP diphosphohydrolase: rdgB.
ADP-ribose => D-Ribose 5-phosphate. ADP-ribose + H2O <=> AMP + D-Ribose 5-phosphate (R01054, EC 3.6.1.13, 3.6.1.-). Catalysed by ADP-ribose diphosphatase: PYS63_04330.
alpha-D-Ribose 1-phosphate <=> D-Ribose 5-phosphate (R01057, EC 5.4.2.2). Catalysed by phosphoglucomutase: PYS63_03590, PYS63_04955.
XTP => Xanthosine 5'-phosphate. XTP + H2O <=> Xanthosine 5'-phosphate + Diphosphate (R02720, EC 3.6.1.66). Catalysed by XTP/dITP diphosphohydrolase: rdgB.
dITP => 2'-Deoxyinosine 5'-phosphate. dITP + H2O <=> 2'-Deoxyinosine 5'-phosphate + Diphosphate (R03531, EC 3.6.1.66). Catalysed by XTP/dITP diphosphohydrolase: rdgB.

[Modules complete in this genome]
PRPP biosynthesis, ribose-5P => PRPP (M00005)
